Amino acid metabolism > biosynthesis > glutamate family > glutamate-derived amino acids > arginine > carbamoyl phosphate synthetase dimer > small subunit
Cyanidioschyzon merolae, MapMan bin assignment (Mercator4 X4, Ensembl Plants 39)

Identifier: 4.1.1.1.2.1.2
Parent bin: Amino acid metabolism > biosynthesis > glutamate family > glutamate-derived amino acids > arginine > carbamoyl phosphate synthetase dimer

Genes assigned to this bin (2):
- CYME_CMQ255C (CAD complex)
- carA (carbamoyl phosphate synthetase small subunit)
